# Photosynthesis > photophosphorylation > photosystem II > LHC-II complex > component LHCq

Organism: Secale cereale
Source: MapMan bin assignment (PLAZA 5.0)

Genes assigned to this bin (1):
- GWHGASIY025796

Identifier: 1.1.1.1.5
Parent bin: Photosynthesis > photophosphorylation > photosystem II > LHC-II complex
